superpathway of L-lysine, L-threonine and L-methionine biosynthesis II

Organism: Arabidopsis lyrata
Source: AlyrataCyc enzyme list, placed on PMN pathways by enzyme name (computationally predicted pathway/genome database)

Steps:
[L-homoserine biosynthesis]
1. L-aspartate + ATP => L-aspartyl-4-phosphate + ADP (EC 2.7.2.4; ASPARTATEKIN-RXN)
   enzyme: aspartate kinase, encoded by AL6G24720, AL7G34320, AL3G10080, AL6G23900, AL1G49250
2. L-aspartyl-4-phosphate + NADPH + H+ <=> L-aspartate 4-semialdehyde + phosphate + NADP+ (EC 1.2.1.11; ASPARTATE-SEMIALDEHYDE-DEHYDROGENASE-RXN)
   enzyme: aspartate-semialdehyde dehydrogenase, encoded by AL1G26830, AL7G45370
3. L-aspartate 4-semialdehyde + NAD(P)H + H+ => L-homoserine + NAD(P)+ (EC 1.1.1.3; HOMOSERDEHYDROG-RXN)
   enzyme: homoserine dehydrogenase, encoded by AL6G32610, AL7G34320, AL1G49250
[L-methionine biosynthesis II (plants)]
4. L-homoserine + ATP => H+ + O-phospho-L-homoserine + ADP (EC 2.7.1.39; HOMOSERKIN-RXN)
   enzyme: homoserine kinase, encoded by AL3G50130
5. L-cysteine + O-phospho-L-homoserine => L-cystathionine + phosphate (EC 2.5.1.48; CYSPH-RXN)
   no enzyme is linked to this step in the database
6. L-cystathionine => 2-aminoprop-2-enoate + L-homocysteine (EC 4.4.1.8; RXN-15131)
   no enzyme is linked to this step in the database
7. 2-aminoprop-2-enoate => 2-iminopropanoate (RXN-15124; spontaneous)
8. 2-iminopropanoate + H2O => pyruvate + ammonium (EC 3.5.99.10; RXN-15127; spontaneous)
   enzyme: 2-iminopropanoate deaminase, encoded by AL3G34100
9. 5-methyltetrahydropteroyl tri-L-glutamate + L-homocysteine => tetrahydropteroyl tri-L-glutamate + L-methionine (EC 2.1.1.14; HOMOCYSMET-RXN)
   enzyme: cobalamin-independent homocysteine transmethylase, encoded by AL6G32550, AL3G13610, AL1G51400, AL6G29020
   follows step 6
[L-lysine biosynthesis VI]
10. pyruvate + L-aspartate 4-semialdehyde => (2S,4S)-4-hydroxy-2,3,4,5-tetrahydrodipicolinate + H2O + H+ (EC 4.3.3.7; DIHYDRODIPICSYN-RXN)
   enzyme: 4-hydroxy-tetrahydrodipicolinate synthase, encoded by AL5G43200, AL4G44610
   follows step 2
11. (2S,4S)-4-hydroxy-2,3,4,5-tetrahydrodipicolinate + NAD(P)H + H+ => (S)-2,3,4,5-tetrahydrodipicolinate + NAD(P)+ + H2O (EC 1.17.1.8; RXN-14014)
   enzyme: 4-hydroxy-tetrahydrodipicolinate reductase, encoded by AL5G42050, AL4G42910, AL8G26470
12. (S)-2,3,4,5-tetrahydrodipicolinate + L-glutamate + H2O + H+ <=> L,L-diaminopimelate + 2-oxoglutarate (EC 2.6.1.83; RXN-7737)
   enzyme: L,L-diaminopimelate aminotransferase, encoded by AL3G45650, AL7G17800
13. L,L-diaminopimelate => meso-diaminopimelate (EC 5.1.1.7; DIAMINOPIMEPIM-RXN)
   enzyme: diaminopimelate epimerase, encoded by AL5G34510
14. meso-diaminopimelate + H+ => L-lysine + CO2 (EC 4.1.1.20; DIAMINOPIMDECARB-RXN)
   enzyme: diaminopimelate decarboxylase, encoded by AL3G26740, AL6G22640, AL1G45670, AL8G20650
[L-threonine biosynthesis]
15. O-phospho-L-homoserine + H2O => phosphate + L-threonine (EC 4.2.3.1; THRESYN-RXN)
   enzyme: threonine synthase, encoded by AL2G32500, AL7G22410
   follows step 4

Genes (28): AL6G24720, AL7G34320, AL3G10080, AL6G23900, AL1G49250, AL1G26830, AL7G45370, AL6G32610, AL3G50130, AL3G34100, AL6G32550, AL3G13610, AL1G51400, AL6G29020, AL5G43200, AL4G44610, AL5G42050, AL4G42910, AL8G26470, AL3G45650, AL7G17800, AL5G34510, AL3G26740, AL6G22640, AL1G45670, AL8G20650, AL2G32500, AL7G22410

Identifier: PWY-724
Pathway class: Amino Acid Biosynthesis
Sub-pathways: L-lysine biosynthesis VI; L-homoserine biosynthesis; L-methionine biosynthesis II (plants); L-threonine biosynthesis
Evidence in the reference record: computational

Summary (from the reference record of this pathway):
Summary from MetaCyc: Unlike the microbial aspartate superpathway where O-succinyl-homoserine is the intermediate for methionine biosynthesis from homoserine whereas O-phospho-homoserine is the intermediate for threonine biosynthesis (see superpathway of L-lysine, L-threonine and L-methionine biosynthesis I), plants utilize O-phospho-homoserine for the synthesis of both methionine and threonine. Thus in the plant aspartate superpathway O-phospho-homoserine is the branching point for methione and threonine biosynthesis, whereas in the microbial super pathway homoserine is the branching point.
